Paenibacillus sp. Cedars

Carbohydrate-active enzymes of this genome, by CAZy family (locus or protein name [GenBank protein]).
Taxonomy ID: 1980674
Lineage: cellular organisms; Bacteria; Bacillati; Bacillota; Bacilli; Caryophanales; Paenibacillaceae; Paenibacillus; unclassified Paenibacillus
Glycoside Hydrolases (GH) in 131 proteins; GlycosylTransferases (GT) in 58 proteins; Polysaccharide Lyases (PL) in 6 proteins; Carbohydrate Esterases (CE) in 16 proteins; Auxiliary Activitys (AA) in 3 proteins; Carbohydrate-Binding Modules (CBM) in 43 proteins

GH2 (7): B9D94_27470 [AWP30126.1]; B9D94_25075 [AWP31004.1]; B9D94_15720 [AWP27978.1]; B9D94_15115 [AWP27867.1]; B9D94_07065 [AWP26385.1]; B9D94_11925 [AWP27288.1]; B9D94_07055 [AWP26383.1]
GH3 (8): B9D94_27085 [AWP30055.1]; B9D94_30395 [AWP30660.1]; B9D94_26460 [AWP29941.1]; B9D94_26295 [AWP29911.1]; B9D94_10900 [AWP27097.1]; B9D94_18720 [AWP28530.1]; B9D94_20080 [AWP28781.1]; B9D94_12315 [AWP27357.1]
GH4 (4): B9D94_22675 [AWP29246.1]; B9D94_22745 [AWP29258.1]; B9D94_29635 [AWP30515.1]; B9D94_06280 [AWP26235.1]
GH5 (2): B9D94_26080 [AWP29870.1]; B9D94_26005 [AWP29856.1]
GH5+CBM46 (1): B9D94_22870 [AWP29279.1]
GH8 (1): B9D94_26135 [AWP29879.1]
GH9 (1): B9D94_29275 [AWP30446.1]
GH10 (1): B9D94_29685 [AWP30525.1]
GH11 (1): B9D94_12735 [AWP27435.1]
GH13 (6): B9D94_27395 [AWP30112.1]; B9D94_25425 [AWP29752.1]; B9D94_25740 [AWP29809.1]; B9D94_29840 [AWP30553.1]; B9D94_25910 [AWP29838.1]; B9D94_15615 [AWP27961.1]
GH13+CBM20 (1): B9D94_24200 [AWP29522.1]
GH16 (1): B9D94_06250 [AWP26230.1]
GH16+CBM13 (1): B9D94_15700 [AWP27975.1]
GH16+CBM56 (1): B9D94_12625 [AWP27415.1]
GH18 (8): B9D94_29905 [AWP30566.1]; B9D94_29185 [AWP30429.1]; B9D94_29860 [AWP30557.1]; B9D94_18855 [AWP30943.1]; B9D94_11285 [AWP27170.1]; B9D94_03660 [AWP25781.1]; B9D94_10780 [AWP27073.1]; B9D94_02780 [AWP25617.1]
GH18+CBM12 (1): B9D94_15990 [AWP28029.1]
GH19 (1): B9D94_23525 [AWP29402.1]
GH20 (2): B9D94_26990 [AWP30036.1]; B9D94_20055 [AWP28776.1]
GH23 (2): B9D94_20625 [AWP30960.1]; B9D94_06795 [AWP26337.1]
GH25 (1): B9D94_20135 (fragment) [AWP28788.1]
GH29 (5): B9D94_29890 [AWP30563.1]; B9D94_29885 [AWP30562.1]; B9D94_07690 [AWP26501.1]; B9D94_07385 [AWP26445.1]; B9D94_08470 [AWP26648.1]
GH30 (1): B9D94_27420 [AWP30117.1]
GH30+CBM92 (1): B9D94_14820 [AWP27812.1]
GH31 (1): B9D94_03130 [AWP25680.1]
GH32 (2): B9D94_11470 [AWP27205.1]; B9D94_08345 [AWP26624.1]
GH35 (1): B9D94_11080 [AWP27133.1]
GH36 (2): B9D94_08680 [AWP26687.1]; B9D94_08735 [AWP26698.1]
GH38 (3): B9D94_20075 [AWP28780.1]; B9D94_20060 [AWP28777.1]; B9D94_14525 [AWP27759.1]
GH39 (1): B9D94_26470 [AWP29943.1]
GH42 (3): B9D94_24780 [AWP29632.1]; B9D94_03210 [AWP25695.1]; B9D94_03165 [AWP25686.1]
GH43 (7): B9D94_26130 [AWP29878.1]; B9D94_26400 [AWP29930.1]; B9D94_07200 [AWP26412.1]; B9D94_18410 [AWP28472.1]; B9D94_11920 [AWP27287.1]; B9D94_11715 [AWP27251.1]; B9D94_11930 [AWP27289.1]
GH43+CBM35 (1): B9D94_07070 [AWP26386.1]
GH43+CBM6+CBM66 (1): B9D94_11940 [AWP27291.1]
GH43+CBM91 (1): B9D94_21135 [AWP28973.1]
GH51 (3): B9D94_25095 [AWP29691.1]; B9D94_21280 [AWP30967.1]; B9D94_10945 [AWP27106.1]
GH53 (1): B9D94_24775 [AWP29631.1]
GH65 (3): B9D94_26860 [AWP30011.1]; B9D94_25755 [AWP31012.1]; B9D94_26330 [AWP29917.1]
GH67 (2): B9D94_22965 [AWP29298.1]; B9D94_29690 [AWP30526.1]
GH73 (3): B9D94_19605 [AWP28695.1]; B9D94_04485 [AWP25922.1]; B9D94_00625 [AWP25333.1]
GH78 (1): B9D94_16745 [AWP28159.1]
GH88 (3): B9D94_24145 [AWP29511.1]; B9D94_16785 [AWP28166.1]; B9D94_12410 [AWP27375.1]
GH92 (1): B9D94_29530 [AWP30495.1]
GH94 (2): B9D94_30400 [AWP30661.1]; B9D94_06030 [AWP26188.1]
GH95 (2): B9D94_03160 [AWP30777.1]; B9D94_08690 [AWP26689.1]
GH105 (2): B9D94_09095 [AWP30837.1]; B9D94_10155 [AWP26962.1]
GH106 (1): B9D94_14500 [AWP27754.1]
GH123 (1): B9D94_07695 [AWP26502.1]
GH125 (1): B9D94_20070 [AWP28779.1]
GH126 (2): B9D94_29110 [AWP30416.1]; B9D94_29250 [AWP30441.1]
GH127 (1): B9D94_29820 [AWP30549.1]
GH130 (1): B9D94_25920 [AWP29839.1]
GH154 (1): B9D94_24140 [AWP29510.1]
GH161 (1): B9D94_09455 [AWP26831.1]
GH171 (1): B9D94_03040 [AWP25663.1]
GH176 (1): B9D94_26290 [AWP29910.1]
GHnc (2): B9D94_26395 [AWP29929.1]; B9D94_01235 [AWP25350.1]
GT1 (1): B9D94_12860 [AWP27457.1]
GT2 (25): B9D94_26825 [AWP30004.1]; B9D94_18895 [AWP30944.1]; B9D94_29120 [AWP30417.1]; B9D94_29195 [AWP30431.1]; B9D94_02025 [AWP30766.1]; B9D94_04625 [AWP30788.1]; B9D94_26800 [AWP29999.1]; B9D94_09625 [AWP26863.1]; B9D94_18865 [AWP28557.1]; B9D94_14655 [AWP27781.1]; B9D94_04870 [AWP25985.1]; B9D94_14675 [AWP27785.1]; B9D94_01990 [AWP25484.1]; B9D94_22360 [AWP29188.1]; B9D94_16655 [AWP28144.1]; B9D94_13635 [AWP27602.1]; B9D94_22350 [AWP29186.1]; B9D94_01720 [AWP25435.1]; B9D94_04630 [AWP25947.1]; B9D94_02030 [AWP25491.1]; B9D94_01725 [AWP25436.1]; B9D94_08985 [AWP26742.1]; B9D94_22355 [AWP29187.1]; B9D94_01715 [AWP25434.1]; B9D94_05650 [AWP26121.1]
GT2+GT2 (1): B9D94_01980 [AWP25482.1]
GT4 (10): B9D94_22305 [AWP29178.1]; B9D94_14685 [AWP27787.1]; B9D94_17850 [AWP28365.1]; B9D94_09050 [AWP26755.1]; B9D94_16650 [AWP28143.1]; B9D94_08225 [AWP26602.1]; B9D94_04865 [AWP25984.1]; B9D94_22370 [AWP29190.1]; B9D94_04645 [AWP25949.1]; B9D94_16635 [AWP28140.1]
GT4+GT2 (1): B9D94_14670 [AWP27784.1]
GT5 (1): B9D94_16935 [AWP28195.1]
GT26 (1): B9D94_30680 [AWP30712.1]
GT28 (5): B9D94_04530 [AWP25931.1]; B9D94_05645 [AWP26120.1]; B9D94_12195 [AWP27336.1]; B9D94_20450 [AWP28841.1]; B9D94_13130 [AWP27510.1]
GT35 (1): B9D94_22130 [AWP29147.1]
GT51 (3): B9D94_28070 [AWP30229.1]; B9D94_17260 [AWP28253.1]; B9D94_19445 [AWP28666.1]
GT108 (1): B9D94_25915 [AWP31015.1]
GT119 (4): B9D94_20455 [AWP28842.1]; B9D94_19395 [AWP28657.1]; B9D94_30505 [AWP30680.1]; B9D94_30510 [AWP30681.1]
GTnc (2): B9D94_09630 [AWP26864.1]; B9D94_22340 (fragment) [AWP29184.1]
GTnc+GTnc (1): B9D94_08980 [AWP26741.1]
PL3 (1): B9D94_23055 [AWP29315.1]
PL11 (1): B9D94_05565 [AWP30802.1]
PL15 (1): B9D94_12455 [AWP27383.1]
PL17 (1): B9D94_12450 [AWP30874.1]
PL33 (1): B9D94_24150 (fragment) [AWP29512.1]
CE4 (9): B9D94_24520 [AWP29581.1]; B9D94_30125 [AWP30607.1]; B9D94_10075 [AWP30845.1]; B9D94_16910 [AWP28190.1]; B9D94_15965 [AWP28024.1]; B9D94_21455 [AWP29031.1]; B9D94_02550 [AWP25589.1]; B9D94_20140 [AWP28789.1]; B9D94_18875 [AWP28559.1]
CE7 (1): B9D94_21070 [AWP28961.1]
CE9 (4): B9D94_25960 [AWP29847.1]; B9D94_23355 [AWP29369.1]; B9D94_14345 [AWP27725.1]; B9D94_22275 [AWP29172.1]
CE12 (1): B9D94_09125 [AWP26767.1]
CE14 (1): B9D94_17855 [AWP28366.1]
AA10+CBM12 (1): B9D94_13820 [AWP30890.1]
AA10+CBM5 (2): B9D94_25015 [AWP29677.1]; B9D94_13380 [AWP27554.1]
CBM5 (1): B9D94_02770 [AWP25615.1]
CBM5+GH18 (1): B9D94_03120 [AWP30776.1]
CBM5+PL31 (1): B9D94_07530 [AWP26471.1]
CBM12+GH18 (1): B9D94_12730 [AWP27434.1]
CBM12+GH23 (1): B9D94_23930 [AWP29474.1]
CBM22+CBM22+GH10+CBM9 (1): B9D94_27115 [AWP30060.1]
CBM32+CBM32+GH55 (1): B9D94_15055 [AWP27856.1]
CBM32+CBM32+GH87 (2): B9D94_26280 [AWP29908.1]; B9D94_17060 [AWP28217.1]
CBM34+GH13 (2): B9D94_25670 [AWP29796.1]; B9D94_16930 [AWP28194.1]
CBM35+GH36 (1): B9D94_08685 [AWP26688.1]
CBM41+CBM41+CBM48+GH13 (1): B9D94_26980 [AWP30035.1]
CBM48+GH13 (1): B9D94_16940 [AWP28196.1]
CBM48+GH13+CBM41 (1): B9D94_21370 [AWP29016.1]
CBM50 (7): B9D94_28860 [AWP30368.1]; B9D94_17200 [AWP30928.1]; B9D94_19665 [AWP28707.1]; B9D94_04365 [AWP25900.1]; B9D94_04435 [AWP25912.1]; B9D94_21960 [AWP29115.1]; B9D94_16915 [AWP28191.1]
CBM50+CBM50 (2): B9D94_07855 [AWP26530.1]; B9D94_21790 [AWP29081.1]
CBM54 (2): B9D94_00955 [AWP25280.1]; B9D94_02050 [AWP25495.1]
CBM56+GH64 (1): B9D94_15145 [AWP27873.1]